One subsystem of Path2Models BMID000000140829, a genome-scale metabolic model of Borrelia garinii (strain PBi): 1 reaction.
The model assigns no subsystems; reactions are grouped by the KEGG pathway of their KEGG reaction, so a group may be only a fragment of its pathway. Arrows are two-way because the pipeline did not curate directions.

1. acetaldehyde:NAD+ oxidoreductase (CoA-acetylating), EC 1.2.1.10
   H(+) + NADH(2-) + acetyl-CoA(4-) <-> CoA + acetaldehyde + NAD(+)  (intracellular)

Subsystem: Phenylalanine metabolism